MapMan bin: Protein modification > cysteine disulfide formation > endoplasmic reticulum > protein disulfide isomerase (PDI-A)
Species: Ananas comosus
Database: MapMan bin assignment (PLAZA 5.0)
Identifier: 18.12.1.5
Parent bin: Protein modification > cysteine disulfide formation > endoplasmic reticulum

Genes assigned to this bin (2):
- LOC109719381 (protein disulfide isomerase-like 2-2)
- Aco011031
